One subsystem of AGORA2 Desmospora sp 8437, a genome-scale metabolic model of Desmospora sp 8437, version 2.01: 22 reactions and 21 genes.

- ATP + 2-deoxy-D-ribose -> 2-deoxy-D-ribose 5-phosphate(2-) + ADP + proton in the cytosol. Deoxyribokinase (EC 2.7.1.15), encoded by HMPREF9374_RS16235.
- 2-deoxy-D-ribose 5-phosphate(2-) <-> Acetaldehyde + Glyceraldehyde 3-phosphate in the cytosol. 2-Deoxy-D-ribose-5-phosphate acetaldehyde-lyase (EC 4.1.2.4), encoded by HMPREF9374_RS06030.
- 2-Dehydro-3-deoxy-D-gluconate 6-phosphate <-> Glyceraldehyde 3-phosphate + Pyruvate in the cytosol. 2-dehydro-3-deoxy-D-gluconate-6-phosphate (EC 4.1.2.14), encoded by (HMPREF9374_RS03565 or HMPREF9374_RS16870) and (HMPREF9374_RS16870 or HMPREF9374_RS03565).
- Glyceraldehyde 3-phosphate + Sedoheptulose 7-phosphate <-> D-Erythrose 4-phosphate + D-Fructose 6-phosphate in the cytosol. Transaldolase (EC 2.2.1.2), encoded by HMPREF9374_RS10580.
- Sedoheptulose 1,7-bisphosphate <-> Dihydroxyacetone phosphate + D-Erythrose 4-phosphate in the cytosol. Sedoheptulose 1,7-bisphosphate D-glyceraldehyde-3-phosphate-lyase (EC 4.1.2.13), encoded by HMPREF9374_RS10585 or HMPREF9374_RS16800.
- D-Erythrose 4-phosphate + D-xylulose 5-phosphate(2-) <-> D-Fructose 6-phosphate + Glyceraldehyde 3-phosphate in the cytosol. Transketolase (EC 2.2.1.1), encoded by HMPREF9374_RS07275.
- alpha-D-Ribose 5-phosphate + D-xylulose 5-phosphate(2-) <-> Glyceraldehyde 3-phosphate + Sedoheptulose 7-phosphate in the cytosol. Transketolase (EC 2.2.1.1), encoded by HMPREF9374_RS07275.
- ATP + Sedoheptulose 7-phosphate -> ADP + proton + Sedoheptulose 1,7-bisphosphate in the cytosol. ATPSedoheptulose 7-phosphate 1-phosphotransferase (EC 2.7.1.11), encoded by HMPREF9374_RS17275.
- 2-Deoxy-D-ribose 1-phosphate <-> 2-deoxy-D-ribose 5-phosphate(2-) in the cytosol. 2-Deoxy-D-Ribose 1-Phosphate 1, 5-Phosphomutase Ec:5.4.2.7, encoded by HMPREF9374_RS01570.
- ATP + D-gluconate -> 6-Phospho-D-gluconate + ADP + proton in the cytosol. gluconokinase (EC 2.7.1.12), encoded by HMPREF9374_RS02340.
- 6-Phospho-D-gluconate + Nicotinamide adenine dinucleotide phosphate -> Carbon dioxide + Nicotinamide adenine dinucleotide phosphate - reduced + D-ribulose 5-phosphate(2-) in the cytosol. Phosphogluconate Dehydrogenase (EC 1.1.1.351, 1.1.1.44), encoded by HMPREF9374_RS02350.
- D-ribulose 5-phosphate(2-) <-> D-xylulose 5-phosphate(2-) in the cytosol. Ribulose 5-Phosphate 3-Epimerase (EC 5.1.3.1), encoded by HMPREF9374_RS04030.
- alpha-D-Ribose 5-phosphate <-> D-ribulose 5-phosphate(2-) in the cytosol. Ribose-5-Phosphate Isomerase (EC 5.3.1.6), encoded by HMPREF9374_RS10500.
- 6-Phospho-D-gluconate + Nicotinamide adenine dinucleotide -> Carbon dioxide + Nicotinamide adenine dinucleotide - reduced + D-ribulose 5-phosphate(2-) in the cytosol. phosphogluconate dehydrogenase, NAD-dependent, encoded by HMPREF9374_RS02350.
- beta D-glucose + Nicotinamide adenine dinucleotide <-> Gluconolactone + proton + Nicotinamide adenine dinucleotide - reduced in the cytosol. beta-D-Glucose:NAD+ 1-oxoreductase (EC 1.1.1.47), encoded by HMPREF9374_RS05630.
- beta D-glucose + Nicotinamide adenine dinucleotide phosphate <-> Gluconolactone + proton + Nicotinamide adenine dinucleotide phosphate - reduced in the cytosol. beta-D-Glucose:NADP+ 1-oxoreductase (EC 1.1.1.47), encoded by HMPREF9374_RS05630.
- alpha-D-Ribose 1-phosphate <-> alpha-D-Ribose 5-phosphate in the cytosol. Phosphopentomutase (EC 5.4.2.-, 5.4.2.2, 5.4.2.7), encoded by HMPREF9374_RS01570.
- ATP + alpha-D-Ribose 5-phosphate <-> AMP + proton + 5-Phospho-alpha-D-ribose 1-diphosphate in the cytosol. Phosphoribosylpyrophosphate Synthetase (EC 2.7.6.1), encoded by HMPREF9374_RS11780.
- ATP + D-ribose -> ADP + proton + alpha-D-Ribose 5-phosphate in the cytosol. Ribokinase (EC 2.7.1.15), encoded by HMPREF9374_RS16235.
- ATP + D-ribulose -> ADP + proton + D-ribulose 5-phosphate(2-) in the cytosol. D-Ribulokinase (EC 2.7.1.47), encoded by HMPREF9374_RS01455 or HMPREF9374_RS16315.
- ATP + L-Ribulose -> ADP + proton + L-Ribulose 5-phosphate in the cytosol. L-ribulokinase (L-ribulose) (EC 2.7.1.16), encoded by HMPREF9374_RS01455 or HMPREF9374_RS16315.
- ATP + D-xylulose -> ADP + proton + D-xylulose 5-phosphate(2-) in the cytosol. Xylulokinase (EC 2.7.1.17), encoded by HMPREF9374_RS16795 or HMPREF9374_RS16805 or HMPREF9374_RS09520.

Genes: HMPREF9374_RS16235, HMPREF9374_RS06030, HMPREF9374_RS03565, HMPREF9374_RS16870, HMPREF9374_RS10585, HMPREF9374_RS16800, HMPREF9374_RS02350, HMPREF9374_RS02340, HMPREF9374_RS05630, HMPREF9374_RS17275, HMPREF9374_RS01570, HMPREF9374_RS11780, HMPREF9374_RS01455, HMPREF9374_RS16315, HMPREF9374_RS04030, HMPREF9374_RS10500, HMPREF9374_RS10580, HMPREF9374_RS07275, HMPREF9374_RS16795, HMPREF9374_RS16805, HMPREF9374_RS09520

Subsystem: Pentose phosphate pathway